A KEGG organism pathway
Organism: Vicugna pacos (alpaca) (Eukaryotes > Animals > Mammals > Artiodactyla)
The steps and any description are KEGG's general ones. This genome's genes are matched to them by orthology.

Interactions and regulation (reference wiring, genes placed by orthology)
* TRH activates TRHR/102535772 [TRHR]/102536484 [TRHR].
* TRHR/102535772 [TRHR]/102536484 [TRHR] activates GNA11 group (GNA11, GNA14, GNA15, GNB1, GNB2, GNB3, GNB4, GNB5, GNG2, GNG3, GNG4, GNG5, GNG10, GNG11, GNG12, GNG14, GNG13, GNGT1, GNGT2, 102536841 [GNAQ]).
* GNA11 group activates PLCB1 group (PLCB1, PLCB4, PLCB2, PLCB3).
* NPPA activates NPR1 and NPR3.
* NPR1 activates 3',5'-Cyclic GMP.
* 3',5'-Cyclic GMP activates PRKG1/PRKG2.
* NPR3 activates GNAI3 group (GNAI3, GNAI2, GNAI1, GNAO1, GNB1, GNB2, GNB3, GNB4, GNB5, GNG2, GNG3, GNG4, GNG5, GNG10, GNG11, GNG12, GNG14, GNG13, GNGT1, GNGT2).
* GNAI3 group inhibits ADCY1 group (ADCY1, ADCY2, ADCY3, ADCY4, ADCY5, ADCY6, ADCY7, ADCY8, ADCY9).
* ADCY1 group activates 3',5'-Cyclic AMP.
* 3',5'-Cyclic AMP activates PRKACB/PRKACA.
* Urodilatin activates NPR3 and NPR1.
* GHRH activates GHRHR.
* GHRHR activates GNAS group (GNAS, GNB1, GNB2, GNB3, GNB4, GNB5, GNG2, GNG3, GNG4, GNG5, GNG10, GNG11, GNG12, GNG14, GNG13, GNGT1, GNGT2, 102533381 [GNAS]).
* GNAS group activates ADCY1 group.
* SST activates SSTR1 group (SSTR1, SSTR2, SSTR3, SSTR5).
* SSTR1 group activates GNAI3 group.
* GNRH2/GNRH1 activates GNRHR/102526131 [GNRHR].
* GNRHR/102526131 [GNRHR] activates GNA11 group and GNAS group.
* CRH group (CRH, UCN, UCN2, UCN3) activates CRHR1/CRHR2.
* CRHR1/CRHR2 activates GNA11 group, GNAI3 group and GNAS group.
* NPPB activates NPR1 and NPR3.
* NPPC activates NPR2 and NPR3.
* NPR2 activates 3',5'-Cyclic GMP.
* L-Noradrenaline/L-Adrenaline activates ADRA1A/ADRA1B/ADRA1D, ADRA2A/ADRA2B/ADRA2C and ADRB1/ADRB2/ADRB3.
* ADRB1/ADRB2/ADRB3 activates GNAS group and GNAI3 group.
* ADRA2A/ADRA2B/ADRA2C activates GNAI3 group.
* ADRA1A/ADRA1B/ADRA1D activates GNA11 group.
* HCRT activates HCRTR1/HCRTR2.
* HCRTR1/HCRTR2 activates GNA11 group and GNAS group.
* PRLH activates PRLHR.
* PRLHR activates GNA11 group and GNAI3 group.
* AGT activates AGTR1 and AGTR2.
* AGTR2 activates GNAI3 group.
* GNAI3 group activates NOS1.
* AGTR1 activates GNA11 group.
* HAMP inhibits SLC40A1.
* Dopamine activates DRD1/DRD5, DRD2/DRD3/DRD4 and the complex of DRD1 + DRD2.
* DRD2/DRD3/DRD4 activates GNAI3 group.
* DRD1/DRD5 activates GNAS group.
* DRD1 activates GNA11 group.
* DRD1 binds DRD2.
* PMCH activates MCHR1/MCHR2.
* MCHR1/MCHR2 activates GNA11 group and GNAI3 group.
* AVP activates AVPR1A/AVPR1B and AVPR2.
* AVPR2 activates GNA11 group.
* AVPR1A/AVPR1B activates GNAS group.
* IGF1/IGF2 activates IGF1R.
* IGF1R activates IRS1/IRS4/102538912 [IRS3].
* IRS1/IRS4/102538912 [IRS3] activates PIK3CD group (PIK3CD, PIK3CB, PIK3CA, PIK3R1, PIK3R3, PIK3R2).
* INS activates INSR.
* INSR activates IRS1/IRS4/102538912 [IRS3].
* GCG activates GCGR.
* GCGR activates GNAS group and GNA11 group.
* PENK/PDYN/PNOC activates OPRD1 group (OPRD1, OPRK1, OPRM1, OPRL1).
* OPRD1 group activates GNA11 group and GNAI3 group.
* TSHB/CGA activates TSHR.
* TSHR activates GNAS group and GNA11 group.
* GH1 activates GHR.
* GHR activates JAK2.
* JAK2 activates 102537862 [STAT5A]/102538126 [STAT5B].
* beta-Endorphin activates OPRD1 group.
* IAPP activates CALCR group (CALCR, RAMP1, RAMP2, RAMP3).
* CALCR group activates GNAS group.
* EPO activates EPOR.
* EPOR activates JAK2.
* GHRL activates GHSR.
* GHSR activates GNAS group and GNA11 group.
* FSHB/CGA activates FSHR.
* FSHR activates GNAS group.
* 3',5'-Cyclic AMP activates RAPGEF3/RAPGEF4.
* LHB/CGA activates LHCGR.
* LHCGR activates GNAS group and GNA11 group.
* alpha-Melanotropin/beta-Melanotropin/gamma-Melanotropin activates MC2R group (MC2R, MC3R, MC4R, MC5R).
* MC2R group activates GNAS group, GNAI3 group and GNA11 group.
* Corticotropin activates MC2R group.
* GAST activates CCKBR.
* CCKBR activates GNA11 group and GNA12 group (GNA12, GNA13, GNB1, GNB2, GNB3, GNB4, GNB5, GNG2, GNG3, GNG4, GNG5, GNG10, GNG11, GNG12, GNG14, GNG13, GNGT1, GNGT2).
* GNA12 group activates RHOA.
* GUCA2B/GUCA2A activates GUCY2C.
* GUCY2C activates 3',5'-Cyclic GMP.
* CCK activates CCKAR/CCKBR.
* CCKAR/CCKBR activates GNA11 group and GNA12 group.
* GIP activates GIPR.
* GIPR activates GNAS group.
* PRL activates PRLR.
* PRLR activates JAK2.
* JAK2 activates STAT3/102537862 [STAT5A]/102538126 [STAT5B].
* Triiodothyronine activates THRA/THRB.
* Glucagon-like peptide 1 activates GLP1R.
* GLP1R activates GNAS group and GNA11 group.
* CALCB/102538514 [CALC]/107034053 [CALC] activates CALCR.
* CALCR activates GNAS group, GNAI3 group and GNA11 group.
* Triiodothyronine activates ITGAV/ITGB3.
* ITGAV/ITGB3 activates PLCB1 group and SRC.
* Thyroxine activates ITGAV/ITGB3.
* Calcitonin gene-related peptide 1/Calcitonin gene-related peptide 2 activates CALCR.
* MLN activates MLNR.
* AMH activates AMHR2.
* AMHR2 activates SMAD1/SMAD5/SMAD9.
* AMHR2 binds ACVR1/BMPR1A/BMPR1B.
* SMAD1/SMAD5/SMAD9 activates SMAD4.
* Estradiol-17beta activates ESR1/ESR2 and GPER1.
* GPER1 activates GNAS group.
* ESR1/ESR2 activates SRC.
* SRC activates PIK3CD group.
* PTH activates PTH1R.
* PTH1R activates GNA11 group and GNAS group.
* PTHLH activates PTH1R.
* ADIPOQ activates ADIPOR1/ADIPOR2.
* ADIPOR1/ADIPOR2 activates APPL1.
* APPL1 activates STK11.
* LEP activates LEPR.
* LEPR activates JAK2.
* THPO activates MPL.
* MPL activates JAK2.

Genes
* PIK3CD (102524821): phosphatidylinositol 4,5-bisphosphate 3-kinase catalytic subunit delta isoform [K00922; EC 2.7.1.153]
* PIK3CB (102540289): phosphatidylinositol 4,5-bisphosphate 3-kinase catalytic subunit beta isoform [K00922; EC 2.7.1.153]
* PIK3CA (102543068): phosphatidylinositol 4,5-bisphosphate 3-kinase catalytic subunit alpha isoform [K00922; EC 2.7.1.153]
* DIO1 (102534145): type I iodothyronine deiodinase [K01562; EC 1.21.99.4]
* PIK3R1 (102532395): phosphatidylinositol 3-kinase regulatory subunit alpha isoform X1 [K02649]
* PIK3R3 (102536225): phosphoinositide-3-kinase regulatory subunit alpha/beta/delta [K02649]
* PIK3R2 (102536302): phosphatidylinositol 3-kinase regulatory subunit beta [K02649]
* ADRA1A (102536724): LOW QUALITY PROTEIN: alpha-1A adrenergic receptor [K04135]
* ADRA1B (102530039): alpha-1B adrenergic receptor [K04136]
* ADRA1D (102539908): LOW QUALITY PROTEIN: alpha-1D adrenergic receptor [K04137]
* ADRA2A (102537355): alpha-2A adrenergic receptor [K04138]
* ADRA2B (102536161): alpha-2B adrenergic receptor [K04139]
* ADRA2C (102538622): alpha-2C adrenergic receptor [K04140]
* ADRB1 (116282527): beta-1 adrenergic receptor [K04141]
* ADRB2 (102527743): beta-2 adrenergic receptor [K04142]
* ADRB3 (102546133): beta-3 adrenergic receptor [K04143]
* DRD1 (102535792): D(1A) dopamine receptor [K04144]
* DRD2 (102529763): D(2) dopamine receptor isoform X2 [K04145]
* DRD3 (102543321): LOW QUALITY PROTEIN: D(3) dopamine receptor [K04146]
* DRD4 (102527132): D(4) dopamine receptor [K04147]
* AGTR1 (102531032): type-1 angiotensin II receptor [K04166]
* AGTR2 (102529771): type-2 angiotensin II receptor [K04167]
* CCKAR (102545211): cholecystokinin receptor type A [K04194]
* CCKBR (102534245): gastrin/cholecystokinin type B receptor isoform X1 [K04195]
* MC2R (102533695): adrenocorticotropic hormone receptor [K04200]
* MC3R (102530802): melanocortin receptor 3 [K04201]
* MC4R (102544948): melanocortin receptor 4 [K04202]
* MC5R (102533951): melanocortin receptor 5 [K04203]
* OPRD1 (102541250): delta-type opioid receptor [K04213]
* OPRK1 (102544060): kappa-type opioid receptor [K04214]
* OPRM1 (102527342): mu-type opioid receptor [K04215]
* OPRL1 (102530119): nociceptin receptor isoform X1 [K04216]
* SSTR1 (102538620): somatostatin receptor type 1 isoform X1 [K04217]
* SSTR2 (102524640): somatostatin receptor type 2 [K04218]
* SSTR3 (102541477): somatostatin receptor type 3 [K04219]
* SSTR5 (102539086): somatostatin receptor type 5 [K04221]
* AVPR1A (102539474): vasopressin V1a receptor [K04226]
* AVPR1B (102539943): vasopressin V1b receptor [K04227]
* AVPR2 (102546047): vasopressin V2 receptor isoform X2 [K04228]
* HCRTR1 (102525224): orexin receptor type 1 isoform X2 [K04238]
* HCRTR2 (102525813): orexin receptor type 2 [K04239]
* GPER1 (102529683): G-protein coupled estrogen receptor 1 [K04246]
* FSHR (102536117): follicle-stimulating hormone receptor isoform X1 [K04247]
* LHCGR (102540092): lutropin-choriogonadotropic hormone receptor [K04248]
* TSHR (102542465): thyrotropin receptor isoform X1 [K04249]
* 102526131: LOW QUALITY PROTEIN: gonadotropin-releasing hormone II receptor-like [K04280]
* GNRHR (102536567): gonadotropin-releasing hormone receptor isoform X1 [K04280]
* TRHR (102527859): thyrotropin-releasing hormone receptor [K04282]
* 102535772: LOW QUALITY PROTEIN: uncharacterized protein LOC102535772 [K04282]
* 102536484: thyrotropin-releasing hormone receptor-like [K04282]
* GHSR (102538136): growth hormone secretagogue receptor type 1 [K04284]
* PRLHR (102539633): prolactin-releasing peptide receptor [K04314]
* MCHR1 (102534351): melanin-concentrating hormone receptor 1 [K04320]
* PRKACB (102528179): cAMP-dependent protein kinase catalytic subunit beta isoform X1 [K04345; EC 2.7.11.11]
* PRKACA (102534902): cAMP-dependent protein kinase catalytic subunit alpha [K04345; EC 2.7.11.11]
* GNA12 (102536014): guanine nucleotide-binding protein subunit alpha-12 isoform X1 [K04346]
* GNG12 (107033627): guanine nucleotide-binding protein G(I)/G(S)/G(O) subunit gamma-12 [K04347]
* GNG14 (107033717): putative guanine nucleotide-binding protein G(I)/G(S)/G(O) subunit gamma-14 [K04347]
* RAPGEF4 (102528724): rap guanine nucleotide exchange factor 4 isoform X3 [K04351]
* JAK2 (102544515): tyrosine-protein kinase JAK2 [K04447; EC 2.7.10.2]
* SMAD4 (102532183): mothers against decapentaplegic homolog 4 [K04501]
* RHOA (102534196): transforming protein RhoA [K04513]
* INS (116285510): insulin [K04526]
* INSR (102544508): insulin receptor isoform X3 [K04527; EC 2.7.10.1]
* GNAO1 (102532808): guanine nucleotide-binding protein G(o) subunit alpha isoform X1 [K04534]
* GNB1 (102537006): guanine nucleotide-binding protein G(I)/G(S)/G(T) subunit beta-1 [K04536]
* GNB2 (102534586): guanine nucleotide-binding protein G(I)/G(S)/G(T) subunit beta-2 [K04537]
* GNB4 (102544072): guanine nucleotide-binding protein subunit beta-4 [K04538]
* GNB5 (102533271): guanine nucleotide-binding protein subunit beta-5 isoform X1 [K04539]
* GNG3 (102538024): guanine nucleotide-binding protein G(I)/G(S)/G(O) subunit gamma-3 [K04540]
* GNG4 (102545167): guanine nucleotide-binding protein G(I)/G(S)/G(O) subunit gamma-4 [K04541]
* GNG5 (102526370): guanine nucleotide-binding protein G(I)/G(S)/G(O) subunit gamma-5 [K04542]
* GNG10 (116280345): guanine nucleotide-binding protein G(I)/G(S)/G(O) subunit gamma-10 [K04545]
* GNG11 (102536904): guanine nucleotide-binding protein G(I)/G(S)/G(O) subunit gamma-11 [K04546]
* GNG13 (102538587): guanine nucleotide-binding protein G(I)/G(S)/G(O) subunit gamma-13 [K04547]
* GNGT1 (102537146): guanine nucleotide-binding protein G(T) subunit gamma-T1 [K04548]
* GNGT2 (107034536): guanine nucleotide-binding protein G(I)/G(S)/G(O) subunit gamma-T2 isoform X1 [K04549]
* CALCR (102545047): calcitonin receptor [K04576]
* CRHR1 (102527109): corticotropin-releasing factor receptor 1 isoform X2 [K04578]
* CRHR2 (102543610): corticotropin-releasing factor receptor 2 isoform X3 [K04579]
* GIPR (102538929): LOW QUALITY PROTEIN: gastric inhibitory polypeptide receptor [K04580]
* GLP1R (102533730): glucagon-like peptide 1 receptor [K04581]
* GCGR (102527800): glucagon receptor [K04583]
* GHRHR (102544917): growth hormone-releasing hormone receptor [K04584]
* PTH1R (102536471): parathyroid hormone/parathyroid hormone-related peptide receptor [K04585]
* GNAI3 (102525399): guanine nucleotide-binding protein G(i) subunit alpha [K04630]
* GNAI2 (102541755): guanine nucleotide-binding protein G(i) subunit alpha-2 [K04630]
* GNAI1 (102543440): guanine nucleotide-binding protein G(i) subunit alpha-1 isoform X1 [K04630]
* GNAS (102528916): LOW QUALITY PROTEIN: neuroendocrine secretory protein 55 [K04632]
* 102533381: LOW QUALITY PROTEIN: guanine nucleotide-binding protein G(s) subunit alpha isoforms XLas [K04632]
* 102536841: guanine nucleotide-binding protein G(q) subunit alpha [K04634]
* GNA11 (116276519): guanine nucleotide-binding protein subunit alpha-11 [K04635]
* GNA14 (102525633): guanine nucleotide-binding protein subunit alpha-14 [K04636]
* GNA15 (102538858): guanine nucleotide-binding protein subunit alpha-15 [K04637]
* GNA13 (102542921): guanine nucleotide-binding protein subunit alpha-13 [K04639]
* AMH (102543134): muellerian-inhibiting factor [K04665]
* AMHR2 (102541198): LOW QUALITY PROTEIN: anti-Muellerian hormone type-2 receptor [K04672; EC 2.7.11.30]
* BMPR1A (102538650): bone morphogenetic protein receptor type-1A [K04673; EC 2.7.11.30]
* ACVR1 (102535686): activin receptor type-1 [K04675; EC 2.7.11.30]
* SMAD1 (102530905): mothers against decapentaplegic homolog 1 [K04676]
* STAT3 (102541847): signal transducer and activator of transcription 3 isoform X1 [K04692]
* MCHR2 (102528482): melanin-concentrating hormone receptor 2 [K05054]
* LEPR (102543475): leptin receptor isoform X1 [K05062]
* EPOR (102535342): erythropoietin receptor [K05079]
* GHR (102537399): growth hormone receptor isoform X1 [K05080]
* PRLR (102539304): prolactin receptor [K05081]
* MPL (102539058): thrombopoietin receptor [K05082]
* IGF1R (102535933): insulin-like growth factor 1 receptor [K05087; EC 2.7.10.1]
* CCK (102524754): LOW QUALITY PROTEIN: cholecystokinin [K05226]
* PMCH (102528624): pro-MCH [K05229]
* SST (102527186): somatostatin [K05237]
* AVP (102537898): vasopressin-neurophysin 2-copeptin [K05242]
* OXT (116279141): oxytocin-neurophysin 1 [K05243]
* HCRT (102542757): orexin [K05246]
* FSHB (102530834): follitropin subunit beta [K05250]
* TSHB (102535863): thyrotropin subunit beta [K05251]
* GNRH2 (102537645): gonadotropin-releasing hormone [K05252]
* GNRH1 (102538737): progonadoliberin-1 isoform X1 [K05252]
* TRH (102540489): thyrotropin releasing hormone [K05253]
* GHRL (102525630): appetite-regulating hormone isoform X1 [K05254]
* CRH (102530101): corticoliberin isoform X2 [K05256]
* UCN2 (102527683): urocortin-2 [K05257]
* UCN3 (102531150): LOW QUALITY PROTEIN: urocortin-3 [K05257]
* GIP (102543834): gastric inhibitory polypeptide isoform X1 [K05258]
* GCG (102542487): glucagon isoform X1 [K05259]
* GHRH (102527036): somatoliberin [K05260]
* PTH (102534489): parathyroid hormone [K05261]
* VIP (102529527): VIP peptides [K05264]
* MLN (102530697): LOW QUALITY PROTEIN: promotilin [K05265]
* MLNR (102534275): LOW QUALITY PROTEIN: motilin receptor [K05266]
* PRLH (102539182): prolactin-releasing peptide [K05269]
* LEP (102536480): leptin isoform X1 [K05424]
* EPO (102535321): erythropoietin [K05437]
* GH1 (102537102): somatotropin precursor [K05438]
* PRL (102543013): prolactin precursor [K05439]
* IGF1 (102527219): insulin-like growth factor I isoform X1 [K05459]
* THRA (102544018): thyroid hormone receptor alpha [K05547]
* SRC (102526522): proto-oncogene tyrosine-protein kinase Src isoform X2 [K05704; EC 2.7.10.2]
* DRD5 (102524750): D(1B) dopamine receptor [K05840]
* PLCB1 (102529315): 1-phosphatidylinositol 4,5-bisphosphate phosphodiesterase beta-1 isoform X1 [K05858; EC 3.1.4.11]
* PLCB4 (102529761): 1-phosphatidylinositol 4,5-bisphosphate phosphodiesterase beta-4 isoform X2 [K05858; EC 3.1.4.11]
* PLCB2 (102531845): 1-phosphatidylinositol 4,5-bisphosphate phosphodiesterase beta-2 [K05858; EC 3.1.4.11]
* PLCB3 (102538560): LOW QUALITY PROTEIN: 1-phosphatidylinositol 4,5-bisphosphate phosphodiesterase beta-3 [K05858; EC 3.1.4.11]
* ITGAV (102538173): integrin alpha-V isoform X1 [K06487]
* ITGB3 (102530771): integrin beta-3 [K06493]
* THPO (102537361): thrombopoietin [K06854]
* ADIPOQ (102528589): adiponectin [K07296]
* ADIPOR1 (102531412): adiponectin receptor protein 1 isoform X1 [K07297]
* ADIPOR2 (102537999): adiponectin receptor protein 2 isoform X1 [K07297]
* STK11 (102544676): serine/threonine-protein kinase STK11 isoform X1 [K07298; EC 2.7.11.1]
* PRKG1 (102528698): cGMP-dependent protein kinase 1 isoform X1 [K07376; EC 2.7.11.12]
* GNB3 (102530911): guanine nucleotide-binding protein G(I)/G(S)/G(T) subunit beta-3 isoform X2 [K07825]
* GNG2 (102537024): guanine nucleotide-binding protein G(I)/G(S)/G(O) subunit gamma-2 [K07826]
* RAPGEF3 (102527378): rap guanine nucleotide exchange factor 3 isoform X1 [K08014]
* IAPP (116276861): LOW QUALITY PROTEIN: islet amyloid polypeptide [K08039]
* ADCY1 (102538400): LOW QUALITY PROTEIN: adenylate cyclase type 1 [K08041; EC 4.6.1.1]
* ADCY2 (102539698): adenylate cyclase type 2 isoform X1 [K08042; EC 4.6.1.1]
* ADCY3 (102536207): adenylate cyclase type 3 isoform X5 [K08043; EC 4.6.1.1]
* ADCY4 (102544207): adenylate cyclase type 4 [K08044; EC 4.6.1.1]
* ADCY5 (102534219): adenylate cyclase type 5 [K08045; EC 4.6.1.1]
* ADCY6 (102532587): adenylate cyclase type 6 isoform X1 [K08046; EC 4.6.1.1]
* ADCY7 (102529498): adenylate cyclase type 7 isoform X2 [K08047; EC 4.6.1.1]
* ADCY8 (102543885): adenylate cyclase type 8 isoform X1 [K08048; EC 4.6.1.1]
* ADCY9 (102535401): adenylate cyclase type 9 [K08049; EC 4.6.1.1]
* SLC16A10 (102537137): MFS transporter, MCT family, solute carrier family 16 (monocarboxylic acid transporters), member 10 [K08187]
* SLC16A2 (102544471): MFS transporter, MCT family, solute carrier family 16 (monocarboxylic acid transporters), member 2 [K08231]
* THRB (102541379): thyroid hormone receptor beta isoform X1 [K08362]
* RAMP1 (116280520): receptor activity-modifying protein 1 [K08447]
* RAMP2 (102536945): receptor activity-modifying protein 2 [K08448]
* RAMP3 (102534646): receptor activity-modifying protein 3 [K08449]
* LHB (102542235): lutropin subunit beta [K08521]
* CGA (102541684): glycoprotein hormones alpha chain [K08522]
* ESR1 (102529341): estrogen receptor alpha [K08550]
* ESR2 (102527312): estrogen receptor beta [K08551]
* APPL1 (102543824): DCC-interacting protein 13-alpha isoform X1 [K08733]
* SLCO1C1 (102545102): solute carrier organic anion transporter family, member 1C [K08747]
* AGT (102543577): angiotensinogen [K09821]
* 102537862: signal transducer and activator of transcription 5A [K11223]
* 102538126: signal transducer and activator of transcription 5B [K11224]
* GUCY2C (102537776): heat-stable enterotoxin receptor isoform X1 [K12320; EC 4.6.1.2]
* NPR1 (102537431): atrial natriuretic peptide receptor 1 isoform X3 [K12323; EC 4.6.1.2]
* NPR2 (102541120): LOW QUALITY PROTEIN: atrial natriuretic peptide receptor 2 [K12324; EC 4.6.1.2]
* NPR3 (102535460): atrial natriuretic peptide clearance receptor [K12325]
* CALCB (102538092): calcitonin gene-related peptide 2 isoform X1 [K12332]
* 102538514: calcitonin [K12332]
* 107034053: calcitonin [K12332]
* NPPA (102533440): natriuretic peptides A [K12334]
* NPPB (102533691): natriuretic peptide B [K12335]
* NPPC (102545899): natriuretic peptide C [K12336]
* NOS1 (102542069): nitric oxide synthase, brain isoform X1 [K13240; EC 1.14.13.39]
* BMPR1B (102531544): bone morphogenetic protein receptor type-1B isoform X3 [K13578; EC 2.7.11.30]
* GAST (102526788): gastrin [K13768]
* IGF2 (102532626): insulin-like growth factor II isoform X4 [K13769]
* SLC40A1 (102535176): solute carrier family 40 (iron-regulated transporter), member 1 [K14685]
* HEPHL1 (102536740): hephaestin-like protein 1 isoform X2 [K14735; EC 1.16.3.1]
* HEPH (102537800): hephaestin isoform X1 [K14735; EC 1.16.3.1]
* PDYN (102536360): proenkephalin-B [K15840]
* IRS1 (102533840): insulin receptor substrate 1 [K16172]
* SMAD5 (102531003): mothers against decapentaplegic homolog 5 [K16790]
* SMAD9 (102541145): mothers against decapentaplegic homolog 9 [K16791]
* 102538912: insulin receptor substrate 3 [K17445]
* IRS4 (102528920): LOW QUALITY PROTEIN: insulin receptor substrate 4 [K17446]
* DIO2 (102541981): type II iodothyronine deiodinase isoform X2 [K17904; EC 1.21.99.4]
* PENK (102525543): proenkephalin-A [K18832]
* PRKG2 (102525406): cGMP-dependent protein kinase 2 [K19477; EC 2.7.11.12]
* PTHLH (102534805): parathyroid hormone-related hormone [K22608]
* HAMP (102534063): hepcidin [K23106]
* UCN (102525143): urocortin [K23142]
* GUCA2B (102533535): guanylate cyclase activator 2 [K25556]
* GUCA2A (102546018): guanylate cyclase activator 2 [K25556]
* PNOC (102533404): prepronociceptin isoform X2 [K25696]

This pathway is Hormone signaling - Vicugna pacos (alpaca).
KEGG pathway vpc04081
Class: Environmental Information Processing > Signaling molecules and interaction
